Organism: Spirosoma agri. Proteins placed by automatic annotation (unreviewed entries).

Sub-pathway: 4-methyl-5-(2-phosphoethyl)-thiazole from 5-(2-hydroxyethyl)-4-methylthiazole
Step 1 of 1: hydroxyethylthiazole kinase (EC 2.7.1.50). Genes: thiM (GK091_00395, A0A6M0IB23)
  5-(2-hydroxyethyl)-4-methylthiazole + ATP = 4-methyl-5-(2-phosphooxyethyl)-thiazole + ADP + H(+) [RHEA:24212]

Sub-pathway: thiamine phosphate from 4-amino-2-methyl-5-diphosphomethylpyrimidine and 4-methyl-5-(2-phosphoethyl)-thiazole
Step 1 of 1: thiamine phosphate synthase (EC 2.5.1.3). Genes: thiE (GK091_00400, A0A6M0IDC8)
  4-methyl-5-(2-phosphooxyethyl)-thiazole + 4-amino-2-methyl-5-(diphosphooxymethyl)pyrimidine + H(+) = thiamine phosphate + diphosphate [RHEA:22328]
  2-[(2R,5Z)-2-carboxy-4-methylthiazol-5(2H)-ylidene]ethyl phosphate + 4-amino-2-methyl-5-(diphosphooxymethyl)pyrimidine + 2 H(+) = thiamine phosphate + CO2 + diphosphate [RHEA:47844]
  2-(2-carboxy-4-methylthiazol-5-yl)ethyl phosphate + 4-amino-2-methyl-5-(diphosphooxymethyl)pyrimidine + 2 H(+) = thiamine phosphate + CO2 + diphosphate [RHEA:47848]

Sub-pathway: thiamine diphosphate from thiamine phosphate
Step 1 of 1: thiamine-phosphate kinase (EC 2.7.4.16). Genes: thiL (GK091_16950, A0A6M0IMF5)
  thiamine phosphate + ATP = thiamine diphosphate + ADP [RHEA:15913]

Not placed at a step:
Member: aminopyrimidine aminohydrolase (EC 3.5.99.2). Genes: tenA (GK091_00410, A0A6M0IDW9)
  4-amino-5-aminomethyl-2-methylpyrimidine + H2O = 4-amino-5-hydroxymethyl-2-methylpyrimidine + NH4(+) [RHEA:31799]
  thiamine + H2O = 5-(2-hydroxyethyl)-4-methylthiazole + 4-amino-5-hydroxymethyl-2-methylpyrimidine + H(+) [RHEA:17509]

Pathway: thiamine diphosphate biosynthesis (cofactor biosynthesis) in Spirosoma agri.
